Pathway: Amino sugar and nucleotide sugar metabolism - Deinococcus wulumuqiensis
KEGG pathway dwu00520
Organism: Deinococcus wulumuqiensis (Prokaryotes > Bacteria > Deinococcota > Deinococcus)
Genes are placed on KEGG's reference pathway by orthology. The organism may not use every step.
Class: Metabolism > Glycan biosynthesis and metabolism

UDP-MurNAc biosynthesis, Fru-6P => UDP-MurNAc (module M00995, complete in this genome):
Step 1: D-Fructose 6-phosphate => D-Glucosamine 6-phosphate. L-Glutamine + D-Fructose 6-phosphate <=> L-Glutamate + D-Glucosamine 6-phosphate (R00768, EC 2.6.1.16). Catalysed by glutamine---fructose-6-phosphate transaminase (isomerizing): glmS (DVJ83_12655), DVJ83_13920.
Step 2: D-Glucosamine 6-phosphate <=> alpha-D-Glucosamine 1-phosphate. alpha-D-Glucosamine 1-phosphate <=> D-Glucosamine 6-phosphate (R02060, EC 5.4.2.10). Catalysed by phosphoglucosamine mutase: DVJ83_01005.
Step 3: alpha-D-Glucosamine 1-phosphate => N-Acetyl-alpha-D-glucosamine 1-phosphate. Acetyl-CoA + alpha-D-Glucosamine 1-phosphate <=> CoA + N-Acetyl-alpha-D-glucosamine 1-phosphate (R05332, EC 2.3.1.157). Catalysed by bifunctional UDP-N-acetylglucosamine pyrophosphorylase / glucosamine-1-phosphate N-acetyltransferase: glmU (DVJ83_07250).
Step 4: N-Acetyl-alpha-D-glucosamine 1-phosphate => UDP-N-acetyl-alpha-D-glucosamine. UTP + N-Acetyl-alpha-D-glucosamine 1-phosphate <=> Diphosphate + UDP-N-acetyl-alpha-D-glucosamine (R00416, EC 2.7.7.23). Catalysed by bifunctional UDP-N-acetylglucosamine pyrophosphorylase / glucosamine-1-phosphate N-acetyltransferase: glmU.
Step 5: UDP-N-acetyl-alpha-D-glucosamine => UDP-N-acetyl-3-(1-carboxyvinyl)-D-glucosamine. Phosphoenolpyruvate + UDP-N-acetyl-alpha-D-glucosamine <=> UDP-N-acetyl-3-(1-carboxyvinyl)-D-glucosamine + Orthophosphate (R00660, EC 2.5.1.7). Catalysed by UDP-N-acetylglucosamine 1-carboxyvinyltransferase: murA (DVJ83_05500).
Step 6: UDP-N-acetyl-3-(1-carboxyvinyl)-D-glucosamine => UDP-N-acetylmuramate. UDP-N-acetylmuramate + NAD+ <=> UDP-N-acetyl-3-(1-carboxyvinyl)-D-glucosamine + NADH + H+ (R03191, EC 1.3.1.98). Catalysed by UDP-N-acetylmuramate dehydrogenase: DVJ83_08075. Alternatively: UDP-N-acetylmuramate + NADP+ <=> UDP-N-acetyl-3-(1-carboxyvinyl)-D-glucosamine + NADPH + H+ (R03192, EC 1.3.1.98). Catalysed by UDP-N-acetylmuramate dehydrogenase: DVJ83_08075.

UDP-Galf biosynthesis, UDP-Glc => UDP-Galf (module M01004, complete in this genome):
Step 1: UDP-glucose <=> UDP-alpha-D-galactose (R00291, EC 5.1.3.2). Catalysed by UDP-glucose 4-epimerase: galE (DVJ83_08715).
Step 2: UDP-alpha-D-galactose <=> UDP-alpha-D-galactofuranose (R00505, EC 5.4.99.9). Catalysed by UDP-galactopyranose mutase: glf (DVJ83_14430).

UDP-Glc biosynthesis, Glc => UDP-Glc (module M00549, partly present):
Step 1: alpha-D-Glucose => alpha-D-Glucose 6-phosphate. ATP + alpha-D-Glucose <=> ADP + alpha-D-Glucose 6-phosphate (R01786, EC 2.7.1.2). Catalysed by glucokinase: DVJ83_09195. Alternatively: Polyphosphate + alpha-D-Glucose <=> Polyphosphate + alpha-D-Glucose 6-phosphate (R02189, EC 2.7.1.63). Catalysed by polyphosphate glucokinase: DVJ83_07175.
Step 2: alpha-D-Glucose 6-phosphate <=> D-Glucose 1-phosphate. D-Glucose 1-phosphate <=> alpha-D-Glucose 6-phosphate (R00959, EC 5.4.2.2). Catalysed by phosphoglucomutase: DVJ83_12665.
Step 3: D-Glucose 1-phosphate <=> UDP-glucose. Reaction R00289. No gene is listed for this step.

GDP-Man biosynthesis, Fru-6P => GDP-Man (module M01000, partly present):
Step 1: D-Fructose 6-phosphate <=> D-Mannose 6-phosphate. D-Mannose 6-phosphate <=> D-Fructose 6-phosphate (R00772, EC 5.3.1.8). Catalysed by mannose-6-phosphate isomerase: DVJ83_14130.
Step 2: D-Mannose 6-phosphate <=> D-Mannose 1-phosphate. Reaction R01818. No gene is listed for this step.
Step 3: D-Mannose 1-phosphate <=> GDP-mannose. GTP + D-Mannose 1-phosphate <=> Diphosphate + GDP-mannose (R00885, EC 2.7.7.13). Catalysed by mannose-1-phosphate guanylyltransferase: DVJ83_14205.

Further reactions:
- 1,6-Anhydro-N-acetyl-beta-muramate => N-Acetylmuramic acid 6-phosphate. ATP + 1,6-Anhydro-N-acetyl-beta-muramate + H2O <=> ADP + N-Acetylmuramic acid 6-phosphate (R12755, EC 2.7.1.170). Catalysed by anhydro-N-acetylmuramic acid kinase: DVJ83_13595.
- UDP-N-acetyl-alpha-D-glucosamine <=> UDP-N-acetyl-D-mannosamine (R00420, EC 5.1.3.14). Catalysed by UDP-N-acetylglucosamine 2-epimerase (non-hydrolysing): DVJ83_03230.
- N-Acetyl-D-mannosamine => N-Acetyl-D-mannosamine 6-phosphate. ATP + N-Acetyl-D-mannosamine <=> ADP + N-Acetyl-D-mannosamine 6-phosphate (R02705, EC 2.7.1.60). Catalysed by N-acylmannosamine kinase: DVJ83_05770.
- N-Acetyl-D-glucosamine 6-phosphate => D-Glucosamine 6-phosphate. N-Acetyl-D-glucosamine 6-phosphate + H2O <=> D-Glucosamine 6-phosphate + Acetate (R02059, EC 3.5.1.25). Catalysed by N-acetylglucosamine-6-phosphate deacetylase: nagA (DVJ83_14090).
- Chitobiose => N-Acetyl-D-glucosamine. Chitobiose + H2O <=> 2 N-Acetyl-D-glucosamine (R00022, EC 3.2.1.52). Catalysed by beta-N-acetylhexosaminidase: DVJ83_04020; hexosaminidase: DVJ83_01945.
- N-Acetylmuramic acid 6-phosphate <=> N-Acetyl-D-glucosamine 6-phosphate. (R)-Lactate + N-Acetyl-D-glucosamine 6-phosphate <=> N-Acetylmuramic acid 6-phosphate + H2O (R08555, EC 4.2.1.126). Catalysed by N-acetylmuramic acid 6-phosphate etherase: DVJ83_13590.
- alpha-D-Glucose 6-phosphate <=> beta-D-Fructose 6-phosphate (R02740, EC 5.3.1.9). Catalysed by glucose-6-phosphate isomerase: DVJ83_02630.
- alpha-D-Glucose 6-phosphate <=> D-Fructose 6-phosphate (R13199, EC 5.3.1.9). Catalysed by glucose-6-phosphate isomerase: DVJ83_02630.
- D-Glucose 1-phosphate <=> ADP-glucose. ATP + D-Glucose 1-phosphate <=> Diphosphate + ADP-glucose (R00948, EC 2.7.7.27). Catalysed by glucose-1-phosphate adenylyltransferase: DVJ83_02245, glgC (DVJ83_05965).
- D-Glucose 1-phosphate => dTDP-glucose. dTTP + D-Glucose 1-phosphate <=> Diphosphate + dTDP-glucose (R02328, EC 2.7.7.24). Catalysed by glucose-1-phosphate thymidylyltransferase: rfbA (DVJ83_14160), DVJ83_14210.
- UDP-L-arabinose <=> UDP-L-arabinofuranose (R09009, EC 5.4.99.9). Catalysed by UDP-galactopyranose mutase: glf.
- D-Fructose => D-Fructose 6-phosphate. ATP + D-Fructose <=> ADP + D-Fructose 6-phosphate (R00760, EC 2.7.1.4). Catalysed by fructokinase: DVJ83_07695.

Modules complete in this genome:
- UDP-GlcNAc biosynthesis, prokaryotes, Fru-6P => UDP-GlcNAc (M00909)
- UDP-MurNAc biosynthesis, Fru-6P => UDP-MurNAc (M00995)
- UDP-Galf biosynthesis, UDP-Glc => UDP-Galf (M01004)
